536633.7 (emmamglass/ProbioticsAndWomensHealth): Amino sugar and nucleotide sugar metabolism
Organism: Blautia glucerasea
12 reactions and 24 genes.
The model file names no subsystems; reactions are grouped by the subsystem or pathway that their identifiers have in BiGG, VMH, KEGG or MetaCyc, so a group may be only a fragment of its pathway.
Gene identifiers with a prefix, such as ded:DHBDCA_p2675, appear to be sequence matches in KEGG and can belong to other species.

reaction | equation | compartment | EC | gene rule | PMID
rxn07474 | UDP-L-Ara4O + L-Glutamate ⇌ UDP-L-Ara4N + 2-Oxoglutarate | cytosol | 2.6.1.87, 2.6.1.92 | ded:DHBDCA_p2675 | -
chitobiose N-acetylglucosaminohydrolase | Chitobiose + H2O ⇌ 2 N-Acetyl-beta-D-glucosamine | cytosol | 3.2.1.52 | aaxa:NCTC10138_00181 or cmr:Cycma_2509 or rum:CK1_08300 or pmuc:ING2E5A_2261 or abra:BN85314460 | -
UDP-N-acetylmuramate:NADP+ oxidoreductase | NADP + UDP-MurNAc ⇌ NADPH + H+ + UDP-N-acetylglucosamine enolpyruvate | cytosol | 1.1.1.158, 1.3.1.98 | blab:EYS05_10545 | -
UDP-N-acetylmuramate:NADP+ oxidoreductase | UDP-MurNAc + NAD ⇌ NADH + H+ + UDP-N-acetylglucosamine enolpyruvate | cytosol | 1.1.1.158, 1.3.1.98 | blab:EYS05_10545 | -
N-Acetylneuraminate pyruvate-lyase (N-acetyl-D-mannosamine-forming) | 5-acetamido-3,5-dideoxy-D-glycero-beta-D-galacto-non-2-ulopyranosonate ⇌ N-Acetyl-D-mannosamine + Pyruvate | cytosol | 4.1.3.3 | cpr:CPR_0175 or vni:VIBNI_A2737 | -
Udp-4-Deoxy-4-Formamido-L-Arabinose:Undecaprenyl-Phosphate 4-Deoxy-4-Formamido-L-Arabinosyltransferase | UDP-L-Ara4FN + H+ + Undecaprenylphosphate ⇌ Undecaprenyl phosphate alpha-L-Ara4FN + UDP | cytosol | 2.4.2.-, 2.7.8.30 | olo:ADJ70_05820 or rum:CK1_39250 | -
N-Acetyl-D-glucosamine-6-phosphate amidohydrolase | N-Acetyl-D-glucosamine 6-phosphate + H2O ⇌ Acetate + D-Glucosamine phosphate | cytosol | 3.5.1.25 | rob:CK5_13120 or psn:Pedsa_0732 or ess:ATZ33_12945 | -
Phosphoglucosamine Mutase | D-Glucosamine phosphate ⇌ D-Glucosamine1-phosphate | cytosol | 5.4.2.10 | rob:CK5_16840 | -
Glucosamine-1-Phosphate N-Acetyltransferase | Acetyl-CoA + D-Glucosamine1-phosphate → CoA + H+ + N-Acetyl-D-glucosamine1-phosphate | cytosol | 2.3.1.157 | deh:cbdbA499 | -
Udp-N-Acetylglucosamine Diphosphorylase | N-Acetyl-D-glucosamine1-phosphate + UTP ⇌ PPi + UDP-N-acetylglucosamine | cytosol | 2.7.7.23 | deh:cbdbA499 | -
Phosphoenolpyruvate:Udp-N-Acetyl-D-Glucosamine 1-Carboxyvinyl-Transferase | UDP-N-acetylglucosamine + Phosphoenolpyruvate → UDP-N-acetylglucosamine enolpyruvate + Phosphate | cytosol | 2.5.1.7 | tfl:RPIT_05960 or nbe:Back2_03000 or mmar:MODMU_2087 or blab:EYS05_09440 or rob:CK5_11110 or day:FV141_05865 | -
Glucosamine-Phosphate N-Acetyltransferase | Acetyl-CoA + D-Glucosamine phosphate → CoA + H+ + N-Acetyl-D-glucosamine 6-phosphate | cytosol | 2.3.1.4 | nfn:NFRAN_1883 or niw:Nisw_02175 | -

Genes: rob:CK5_13120, psn:Pedsa_0732, ess:ATZ33_12945, ded:DHBDCA_p2675, tfl:RPIT_05960, nbe:Back2_03000, mmar:MODMU_2087, blab:EYS05_09440, rob:CK5_11110, day:FV141_05865, aaxa:NCTC10138_00181, cmr:Cycma_2509, rum:CK1_08300, pmuc:ING2E5A_2261, abra:BN85314460, rob:CK5_16840, nfn:NFRAN_1883, niw:Nisw_02175, blab:EYS05_10545, cpr:CPR_0175, vni:VIBNI_A2737, deh:cbdbA499, olo:ADJ70_05820, rum:CK1_39250